Organism: Cannabis sativa Purple Kush
Source: Csativa_pkCyc enzyme list, placed on PMN pathways by enzyme name (computationally predicted pathway/genome database)

Reaction steps:
1. glyoxylate + L-alanine <=> glycine + pyruvate (EC 2.6.1.44)
   enzyme: serine--pyruvate aminotransferase, encoded by PK29595.1, PK07962.1, PK13427.1

Genes (3): PK29595.1, PK07962.1, PK13427.1

This is the pathway glycine biosynthesis III

Identifier: GLYSYN-ALA-PWY
Pathway class: Glycine Biosynthesis
Evidence in the reference record: computational

Summary (from the reference record of this pathway):
General Background

Saccharomyces cerevisiae can biosynthesize glycine via three different pathways.

When the cells are grown with glucose as the carbon source, two alternative pathways operate. In one pathway L-threonine aldolase, encoded by GLY1, produces glycine from L-threonine (which is produced from the glycolytic intermediate oxaloacetate) (see glycine biosynthesis IV). In the other pathway glycine is formed from L-serine (a product of 3-phospho-D-glycerate, another glycolytic intermediate) via two serine hydroxymethyltransferases - a cytosolic enzyme (SHMT2) and a mitochondrial enzyme (SHMT1) (see glycine biosynthesis I). The two isoforms are reported to work in opposite directions, depending on the culture conditions [PMID 9398220].

When the cells are grown with a non-fermentable carbon source, such as ethanol and acetate, glycine is produced from glyoxylate, a product of the glyoxylate cycle, by the enzyme alanine--glyoxylate aminotransferase 1 (see glycine biosynthesis III).

About This Pathway

alanine--glyoxylate aminotransferase 1 is one of three different enzymes used for glycine synthesis in Saccharomyces cerevisiae. This enzyme is active only during growth on non-fermentable carbon sources, and enables Saccharomyces cerevisiae to grow on ethanol as sole carbon source, by alleviating the need for glycolytic intermediates as the precursors for glycine [PMID 14745783].

Alanine--glyoxylate transaminase is widely distributed, and has been documented in archaea, bacteria and eukaryota.
